Protoheme biosynthesis in Sulfitobacter undariae

Class: Porphyrin-containing compound metabolism. Proteins placed by automatic annotation (unreviewed entries).

Sub-pathway: protoheme from protoporphyrin-IX
Step 1 of 1: protoporphyrin ferrochelatase (EC 4.98.1.1); coproporphyrin ferrochelatase (EC 4.99.1.9). Genes: hemH (GGR95_001745, A0A7W6E4H9)
  heme b + 2 H(+) = protoporphyrin IX + Fe(2+) [RHEA:22584]
  Fe-coproporphyrin III + 2 H(+) = coproporphyrin III + Fe(2+) [RHEA:49572]
